KBase model GCF_000764555.1: Transport
Organism: Candidatus Francisella endociliophora
46 reactions and 40 genes.
The model file names no subsystems; reactions are grouped by the subsystem or pathway that their identifiers have in BiGG, VMH, KEGG or MetaCyc, so a group may be only a fragment of its pathway.

1. L-methionine R-oxide transport via ABC system
   H2O [cytosol] + ATP [cytosol] + L-methionine R-oxide [extracellular space] => ADP [cytosol] + Phosphate [cytosol] + H+ [cytosol] + L-methionine R-oxide [cytosol]
   Genes: QI37_RS09425

2. Lead (Pb+2) ABC transporter
   H2O [cytosol] + ATP [cytosol] + Pb [cytosol] => ADP [cytosol] + Phosphate [cytosol] + H+ [cytosol] + Pb [extracellular space]
   Genes: QI37_RS04605

3. oligopeptide-transporting ATPase, EC 3.6.3.23, 3.A.1.5.-
   H2O [cytosol] + ATP [cytosol] + L-alanylglycine [extracellular space] => ADP [cytosol] + Phosphate [cytosol] + H+ [cytosol] + L-alanylglycine [cytosol]
   Genes: QI37_RS01730

4. Dipeptide transport via ABC system (ala-thr), EC 3.A.1.5.-
   H2O [cytosol] + ATP [cytosol] + ala-L-Thr-L [extracellular space] => ADP [cytosol] + Phosphate [cytosol] + H+ [cytosol] + ala-L-Thr-L [cytosol]
   Genes: QI37_RS01730

5. phosphate ABC transporter permease protein
   PPi [cytosol] + H+ [cytosol] => PPi [extracellular space] + H+ [extracellular space]
   Genes: QI37_RS06620

6. Dipeptide transport via ABC system (ala-glu), EC 3.A.1.5.-
   H2O [cytosol] + ATP [cytosol] + ala-L-glu-L [extracellular space] => ADP [cytosol] + Phosphate [cytosol] + H+ [cytosol] + ala-L-glu-L [cytosol]
   Genes: QI37_RS01730

7. glycerol-3-phosphate transport in via proton symport
   H+ [extracellular space] + Glycerol-3-phosphate [extracellular space] <=> H+ [cytosol] + Glycerol-3-phosphate [cytosol]
   Genes: QI37_RS09025

8. oligopeptide-transporting ATPase, EC 3.6.3.23, 3.A.1.5.-
   H2O [cytosol] + ATP [cytosol] + Cys-Gly [extracellular space] => ADP [cytosol] + Phosphate [cytosol] + H+ [cytosol] + Cys-Gly [cytosol]
   Genes: QI37_RS01730

9. nickel transport via ABC system, EC 3.6.3.24, 7.2.2.i
   H2O [cytosol] + ATP [cytosol] + Ni2+ [extracellular space] => ADP [cytosol] + Phosphate [cytosol] + H+ [cytosol] + Ni2+ [cytosol]
   Genes: QI37_RS06085

10. oligopeptide-transporting ATPase, EC 3.6.3.23, 3.A.1.5.-
   H2O [cytosol] + ATP [cytosol] + Gly-Met [extracellular space] => ADP [cytosol] + Phosphate [cytosol] + H+ [cytosol] + Gly-Met [cytosol]
   Genes: QI37_RS01730

11. cytochrome oxidase bo3 (ubiquinol-8: 2.5 protons)
   0.5 O2 [cytosol] + 2.5 H+ [cytosol] + Ubiquinol-8 [cytosol] => H2O [cytosol] + 2.5 H+ [extracellular space] + Ubiquinone-8 [cytosol]
   Genes: QI37_RS07195 or QI37_RS07205 or QI37_RS07210 or QI37_RS07200 or (QI37_RS07180 and QI37_RS05370 and QI37_RS07185 and QI37_RS05375) or QI37_RS05475 or (QI37_RS09060 and QI37_RS09055)

12. oligopeptide-transporting ATPase, EC 3.6.3.23, 3.A.1.5.-
   H2O [cytosol] + ATP [cytosol] + ala-L-asp-L [extracellular space] => ADP [cytosol] + Phosphate [cytosol] + H+ [cytosol] + ala-L-asp-L [cytosol]
   Genes: QI37_RS01730

13. Gly-Phe ABC transporters, EC 3.A.1.5.-
   H2O [cytosol] + ATP [cytosol] + Gly-Phe [extracellular space] => ADP [cytosol] + Phosphate [cytosol] + H+ [cytosol] + Gly-Phe [cytosol]
   Genes: QI37_RS01730

14. SERt2, EC 2.A.42.-.-
   L-Serine [extracellular space] + H+ [extracellular space] <=> L-Serine [cytosol] + H+ [cytosol]
   Genes: QI37_RS09500 and QI37_RS07100 and QI37_RS05945

15. Gly-Cys ABC transporters, EC 3.A.1.5.-
   H2O [cytosol] + ATP [cytosol] + Gly-Cys [extracellular space] => ADP [cytosol] + Phosphate [cytosol] + H+ [cytosol] + Gly-Cys [cytosol]
   Genes: QI37_RS01730

16. oligopeptide-transporting ATPase, EC 3.6.3.23, 3.A.1.5.-
   H2O [cytosol] + ATP [cytosol] + Gly-Gln [extracellular space] => ADP [cytosol] + Phosphate [cytosol] + H+ [cytosol] + Gly-Gln [cytosol]
   Genes: QI37_RS01730

17. D-galactonate transport via proton symport, reversible
   H+ [extracellular space] + D-Galactonate [extracellular space] <=> H+ [cytosol] + D-Galactonate [cytosol]
   Genes: QI37_RS04190

18. Mg2+-importing ATPase, EC 3.6.3.2, 7.2.2.m
   H2O [cytosol] + ATP [cytosol] + Mg [extracellular space] => ADP [cytosol] + Phosphate [cytosol] + H+ [cytosol] + Mg [cytosol]

19. Inorganic phosphate transporter, EC 2.A.20.-.-
   Phosphate [cytosol] + H+ [cytosol] => Phosphate [extracellular space] + H+ [extracellular space]
   Genes: QI37_RS06620

20. Gly-Try ABC transporters, EC 3.A.1.5.-
   H2O [cytosol] + ATP [cytosol] + Gly-Tyr [extracellular space] => ADP [cytosol] + Phosphate [cytosol] + H+ [cytosol] + Gly-Tyr [cytosol]
   Genes: QI37_RS01730

21. Proton sodium antiport
   H+ [cytosol] + Na+ [extracellular space] <=> H+ [extracellular space] + Na+ [cytosol]
   Genes: QI37_RS06175 and QI37_RS00200

22. L-methionine S-oxide transport via ABC system
   H2O [cytosol] + ATP [cytosol] + L-Methionine S-oxide [extracellular space] => ADP [cytosol] + Phosphate [cytosol] + H+ [cytosol] + L-Methionine S-oxide [cytosol]
   Genes: QI37_RS09425

23. oligopeptide-transporting ATPase, EC 3.6.3.23, 3.A.1.5.-
   H2O [cytosol] + ATP [cytosol] + Ala-Leu [extracellular space] => ADP [cytosol] + Phosphate [cytosol] + H+ [cytosol] + Ala-Leu [cytosol]
   Genes: QI37_RS01730

24. oligopeptide-transporting ATPase, EC 3.6.3.23
   H2O [cytosol] + ATP [cytosol] + gly-asp-L [extracellular space] => ADP [cytosol] + Phosphate [cytosol] + H+ [cytosol] + gly-asp-L [cytosol]
   Genes: QI37_RS01730

25. nitrate transport in via proton symport
   H+ [extracellular space] + Nitrate [extracellular space] <=> H+ [cytosol] + Nitrate [cytosol]
   Genes: QI37_RS09245

26. Hypoxanthine ion-coupled transport
   H+ [extracellular space] + HYXN [extracellular space] <=> H+ [cytosol] + HYXN [cytosol]
   Genes: QI37_RS04800

27. Dipeptide transport via ABC system (gly-pro-L), EC 3.A.1.5.-
   H2O [cytosol] + ATP [cytosol] + gly-pro-L [extracellular space] => ADP [cytosol] + Phosphate [cytosol] + H+ [cytosol] + gly-pro-L [cytosol]
   Genes: QI37_RS01730

28. sulfate transport in via proton symport, EC 2.A.53.-.-
   Sulfate [extracellular space] + H+ [extracellular space] <=> Sulfate [cytosol] + H+ [cytosol]
   Genes: QI37_RS09030

29. Gly-Leu ABC transporters, EC 3.A.1.5.-
   H2O [cytosol] + ATP [cytosol] + Gly-Leu [extracellular space] => ADP [cytosol] + Phosphate [cytosol] + H+ [cytosol] + Gly-Leu [cytosol]
   Genes: QI37_RS01730

30. TYRt6, EC 2.A.3.1.-
   H+ [extracellular space] + L-Tyrosine [extracellular space] <=> H+ [cytosol] + L-Tyrosine [cytosol]
   Genes: QI37_RS08085 and QI37_RS06650 and QI37_RS05850 and QI37_RS08045

31. O2 transport via diffusion
   O2 [extracellular space] <=> O2 [cytosol]

32. choline transport via proton symport
   H+ [extracellular space] + Choline [extracellular space] <=> H+ [cytosol] + Choline [cytosol]
   Genes: QI37_RS01825

33. Dipeptide transport via ABC system (gly-glu)
   H2O [cytosol] + ATP [cytosol] + gly-glu-L [extracellular space] => ADP [cytosol] + Phosphate [cytosol] + H+ [cytosol] + gly-glu-L [cytosol]
   Genes: QI37_RS01730

34. oligopeptide-transporting ATPase, EC 3.6.3.23, 3.A.1.5.-
   H2O [cytosol] + ATP [cytosol] + Ala-Gln [extracellular space] => ADP [cytosol] + Phosphate [cytosol] + H+ [cytosol] + Ala-Gln [cytosol]
   Genes: QI37_RS01730

35. Dipeptide transport via ABC system (met-ala), EC 3.A.1.5.-
   H2O [cytosol] + ATP [cytosol] + met-L-ala-L [extracellular space] => ADP [cytosol] + Phosphate [cytosol] + H+ [cytosol] + met-L-ala-L [cytosol]
   Genes: QI37_RS01730

36. Dipeptide transport via ABC system (gly-asn), EC 3.A.1.5.-
   H2O [cytosol] + ATP [cytosol] + gly-asn-L [extracellular space] => ADP [cytosol] + Phosphate [cytosol] + H+ [cytosol] + gly-asn-L [cytosol]
   Genes: QI37_RS01730

37. oligopeptide-transporting ATPase, EC 3.6.3.23, 3.A.1.5.-
   H2O [cytosol] + ATP [cytosol] + Ala-His [extracellular space] => ADP [cytosol] + Phosphate [cytosol] + H+ [cytosol] + Ala-His [cytosol]
   Genes: QI37_RS01730

38. Myo-inositol transporter 1
   H+ [extracellular space] + L-Inositol [extracellular space] <=> H+ [cytosol] + L-Inositol [cytosol]
   Genes: QI37_RS02140

39. CO2 transporter via diffusion
   CO2 [extracellular space] <=> CO2 [cytosol]

40. Ammonia transport via diffusion
   NH3 [extracellular space] => NH3 [cytosol]

41. cobalt transport in/out via permease (no H+)
   Co2+ [extracellular space] => Co2+ [cytosol]

42. chlorideion transport out via diffusion
   Cl- [extracellular space] => Cl- [cytosol]

43. Copper transport via ABC system
   H2O [cytosol] + ATP [cytosol] + Cu2+ [extracellular space] => ADP [cytosol] + Phosphate [cytosol] + Cu2+ [cytosol] + H+ [cytosol]
   Genes: QI37_RS04605

44. Copper-transporting ATPase, EC 3.6.3.-, 3.6.3.4, 3.A.3.-.-
   H2O [cytosol] + ATP [cytosol] + Cu2+ [cytosol] => ADP [cytosol] + Phosphate [cytosol] + Cu2+ [extracellular space] + H+ [cytosol]
   Genes: QI37_RS04605

45. EX_pro_L_e
   L-Proline [cytosol] <=> L-Proline [extracellular space]
   Genes: QI37_RS09265 and QI37_RS06585 and QI37_RS06960 and QI37_RS02310 and QI37_RS06155 and QI37_RS00370 and QI37_RS08990 and QI37_RS01025

46. L-proline transport in via proton symport
   H+ [extracellular space] + L-Proline [extracellular space] <=> H+ [cytosol] + L-Proline [cytosol]
   Genes: QI37_RS09265 and QI37_RS06960 and QI37_RS02310 and QI37_RS06585 and QI37_RS06155 and QI37_RS00370 and QI37_RS08990 and QI37_RS01025